UDP-alpha-D-glucuronate biosynthesis in Flavobacterium hiemivividum

Class: Nucleotide-sugar biosynthesis. Proteins placed by automatic annotation (unreviewed entries).

Sub-pathway: UDP-alpha-D-glucuronate from UDP-alpha-D-glucose
Step 1 of 1: UDP-glucose 6-dehydrogenase (EC 1.1.1.22). Genes: E0F98_07770 (A0A4R5CZH9)
  UDP-alpha-D-glucose + 2 NAD(+) + H2O = UDP-alpha-D-glucuronate + 2 NADH + 3 H(+) [RHEA:23596]
